Organism: Capsella grandiflora
Source: PlantRegMap
Method: promoter scan with the factor's binding motif, no further support

Genes with the motif in their promoter (1065):
Cagra.0001s0009, Cagra.0001s0020, Cagra.0003s0006, Cagra.0003s0037, Cagra.0004s0001, Cagra.0007s0028, Cagra.0007s0045, Cagra.0007s0089, Cagra.0007s0090, Cagra.0007s0093, Cagra.0026s0014, Cagra.0026s0044, Cagra.0026s0060, Cagra.0026s0078, Cagra.0049s0001, Cagra.0050s0002, Cagra.0050s0019, Cagra.0050s0024, Cagra.0050s0030, Cagra.0050s0059, Cagra.0050s0089, Cagra.0050s0090, Cagra.0050s0108, Cagra.0050s0122, Cagra.0056s0005,
Cagra.0056s0010, Cagra.0062s0006, Cagra.0062s0007, Cagra.0068s0004, Cagra.0068s0013, Cagra.0084s0002, Cagra.0084s0007, Cagra.0084s0061, Cagra.0084s0072, Cagra.0084s0073, Cagra.0086s0028, Cagra.0086s0042, Cagra.0090s0014, Cagra.0094s0011, Cagra.0094s0018, Cagra.0096s0002, Cagra.0096s0009, Cagra.0096s0032, Cagra.0096s0043, Cagra.0096s0044, Cagra.0096s0066, Cagra.0096s0067, Cagra.0096s0072, Cagra.0096s0088, Cagra.0104s0006,
Cagra.0110s0006, Cagra.0110s0012, Cagra.0114s0016, Cagra.0114s0022, Cagra.0114s0050, Cagra.0114s0052, Cagra.0133s0012, Cagra.0133s0013, Cagra.0133s0022, Cagra.0133s0023, Cagra.0133s0041, Cagra.0133s0086, Cagra.0133s0093, Cagra.0133s0101, Cagra.0134s0008, Cagra.0139s0003, Cagra.0147s0041, Cagra.0147s0048, Cagra.0147s0073, Cagra.0149s0009, Cagra.0154s0024, Cagra.0173s0010, Cagra.0179s0001, Cagra.0193s0002, Cagra.0202s0028,
Cagra.0205s0003, Cagra.0205s0004, Cagra.0210s0011, Cagra.0210s0015, Cagra.0216s0024, Cagra.0218s0004, Cagra.0218s0005, Cagra.0228s0009, Cagra.0228s0028, Cagra.0228s0029, Cagra.0228s0042, Cagra.0228s0054, Cagra.0228s0066, Cagra.0228s0069, Cagra.0239s0012, Cagra.0239s0032, Cagra.0239s0034, Cagra.0239s0037, Cagra.0239s0067, Cagra.0248s0008, Cagra.0248s0014, Cagra.0248s0019, Cagra.0248s0027, Cagra.0248s0087, Cagra.0248s0116,
Cagra.0248s0122, Cagra.0248s0127, Cagra.0248s0136, Cagra.0255s0014, Cagra.0255s0021, Cagra.0259s0003, Cagra.0263s0005, Cagra.0263s0017, Cagra.0268s0014, Cagra.0277s0024, Cagra.0301s0020, Cagra.0301s0088, Cagra.0301s0118, Cagra.0316s0006, Cagra.0316s0074, Cagra.0327s0004, Cagra.0338s0008, Cagra.0342s0020, Cagra.0342s0039, Cagra.0342s0054, Cagra.0352s0027, Cagra.0352s0034, Cagra.0380s0001, Cagra.0380s0022, Cagra.0380s0038,
Cagra.0380s0039, Cagra.0380s0074, Cagra.0381s0003, Cagra.0381s0011, Cagra.0391s0004, Cagra.0391s0007, Cagra.0402s0006, Cagra.0402s0035, Cagra.0417s0003, Cagra.0427s0005, Cagra.0433s0003, Cagra.0434s0015, Cagra.0434s0024, Cagra.0434s0038, Cagra.0448s0048, Cagra.0448s0049, Cagra.0450s0010, Cagra.0454s0003, Cagra.0455s0003, Cagra.0483s0025, Cagra.0483s0026, Cagra.0483s0056, Cagra.0483s0068, Cagra.0483s0069, Cagra.0483s0091,
Cagra.0493s0001, Cagra.0495s0015, Cagra.0495s0041, Cagra.0495s0068, Cagra.0503s0004, Cagra.0531s0014, Cagra.0534s0039, Cagra.0535s0004, Cagra.0535s0008, Cagra.0542s0010, Cagra.0542s0019, Cagra.0542s0020, Cagra.0542s0030, Cagra.0542s0032, Cagra.0542s0055, Cagra.0550s0003, Cagra.0551s0021, Cagra.0551s0039, Cagra.0551s0045, Cagra.0551s0055, Cagra.0551s0060, Cagra.0562s0051, Cagra.0566s0001, Cagra.0566s0008, Cagra.0567s0016,
Cagra.0568s0005, Cagra.0568s0010, Cagra.0568s0017, Cagra.0568s0125, Cagra.0568s0138, Cagra.0568s0166, Cagra.0568s0167, Cagra.0568s0190, Cagra.0568s0240, Cagra.0569s0010, Cagra.0569s0028, Cagra.0569s0035, Cagra.0570s0003, Cagra.0570s0026, Cagra.0570s0038, Cagra.0578s0004, Cagra.0578s0030, Cagra.0578s0079, Cagra.0578s0082, Cagra.0578s0088, Cagra.0578s0091, Cagra.0594s0006, Cagra.0594s0010, Cagra.0596s0007, Cagra.0596s0015,
Cagra.0596s0024, Cagra.0605s0037, Cagra.0605s0050, Cagra.0605s0064, Cagra.0608s0002, Cagra.0612s0009, Cagra.0612s0023, Cagra.0612s0068, Cagra.0612s0073, Cagra.0612s0103, Cagra.0628s0002, Cagra.0635s0003, Cagra.0635s0008, Cagra.0645s0006, Cagra.0664s0007, Cagra.0664s0037, Cagra.0666s0006, Cagra.0666s0010, Cagra.0666s0011, Cagra.0666s0037, Cagra.0684s0014, Cagra.0686s0021, Cagra.0686s0035, Cagra.0686s0068, Cagra.0686s0074,
Cagra.0686s0078, Cagra.0686s0087, Cagra.0690s0013, Cagra.0690s0055, Cagra.0701s0009, Cagra.0701s0025, Cagra.0712s0029, Cagra.0712s0033, Cagra.0716s0015, Cagra.0716s0055, Cagra.0716s0064, Cagra.0736s0015, Cagra.0736s0027, Cagra.0751s0011, Cagra.0751s0016, Cagra.0753s0001, Cagra.0753s0003, Cagra.0753s0025, Cagra.0769s0003, Cagra.0769s0022, Cagra.0775s0003, Cagra.0779s0005, Cagra.0779s0009, Cagra.0792s0001, Cagra.0796s0013,
Cagra.0796s0014, Cagra.0796s0029, Cagra.0799s0052, Cagra.0799s0090, Cagra.0799s0103, Cagra.0799s0110, Cagra.0807s0013, Cagra.0821s0001, Cagra.0821s0002, Cagra.0824s0001, Cagra.0824s0002, Cagra.0824s0037, Cagra.0824s0053, Cagra.0824s0056, Cagra.0824s0099, Cagra.0824s0106, Cagra.0834s0032, Cagra.0834s0047, Cagra.0844s0008, Cagra.0844s0035, Cagra.0846s0002, Cagra.0846s0019, Cagra.0860s0008, Cagra.0860s0022, Cagra.0876s0007,
Cagra.0878s0001, Cagra.0878s0011, Cagra.0888s0007, Cagra.0891s0007, Cagra.0891s0026, Cagra.0891s0065, Cagra.0897s0041, Cagra.0897s0056, Cagra.0897s0072, Cagra.0897s0073, Cagra.0897s0088, Cagra.0906s0022, Cagra.0917s0007, Cagra.0917s0035, Cagra.0922s0002, Cagra.0925s0022, Cagra.0925s0044, Cagra.0925s0051, Cagra.0925s0076, Cagra.0926s0007, Cagra.0926s0091, Cagra.0926s0101, Cagra.0926s0106, Cagra.0926s0111, Cagra.0926s0112,
Cagra.0932s0012, Cagra.0946s0031, Cagra.0990s0002, Cagra.0993s0012, Cagra.0993s0019, Cagra.0993s0022, Cagra.0993s0040, Cagra.0993s0043, Cagra.0993s0051, Cagra.0993s0063, Cagra.0993s0064, Cagra.0993s0066, Cagra.0993s0073, Cagra.0993s0094, Cagra.0993s0111, Cagra.0998s0017, Cagra.1004s0003, Cagra.10063s0001, Cagra.1008s0001, Cagra.1008s0002, Cagra.1013s0020, Cagra.1013s0021, Cagra.1013s0022, Cagra.1013s0032, Cagra.1013s0033,
Cagra.1013s0060, Cagra.1013s0061, Cagra.10175s0006, Cagra.10188s0001, Cagra.10198s0002, Cagra.10304s0002, Cagra.10304s0023, Cagra.1031s0001, Cagra.1033s0010, Cagra.1036s0010, Cagra.1036s0023, Cagra.1036s0036, Cagra.1036s0039, Cagra.1036s0047, Cagra.1036s0061, Cagra.1036s0062, Cagra.10399s0001, Cagra.10427s0005, Cagra.1043s0020, Cagra.1043s0021, Cagra.1043s0033, Cagra.10445s0008, Cagra.10445s0012, Cagra.10512s0001, Cagra.10613s0002,
Cagra.1062s0011, Cagra.1062s0053, Cagra.1078s0003, Cagra.1078s0012, Cagra.1085s0008, Cagra.1085s0040, Cagra.10862s0002, Cagra.1100s0005, Cagra.11064s0001, Cagra.1111s0018, Cagra.1111s0021, Cagra.1125s0011, Cagra.1125s0012, Cagra.1131s0001, Cagra.1131s0009, Cagra.11327s0005, Cagra.1148s0013, Cagra.11546s0008, Cagra.11546s0009, Cagra.11546s0010, Cagra.11552s0001, Cagra.1157s0010, Cagra.11583s0002, Cagra.11658s0003, Cagra.11896s0001,
Cagra.1189s0012, Cagra.1189s0019, Cagra.1189s0024, Cagra.1189s0031, Cagra.1189s0053, Cagra.1194s0008, Cagra.1194s0020, Cagra.1194s0054, Cagra.1195s0013, Cagra.1209s0003, Cagra.12117s0001, Cagra.12206s0013, Cagra.1225s0012, Cagra.1225s0020, Cagra.1225s0099, Cagra.1226s0041, Cagra.1226s0042, Cagra.1226s0059, Cagra.1226s0060, Cagra.1226s0102, Cagra.12326s0002, Cagra.1232s0012, Cagra.12385s0004, Cagra.12385s0008, Cagra.12428s0004,
Cagra.12428s0014, Cagra.12438s0002, Cagra.12450s0003, Cagra.1255s0006, Cagra.12562s0001, Cagra.1261s0003, Cagra.1261s0007, Cagra.1261s0008, Cagra.1268s0044, Cagra.1301s0006, Cagra.13025s0010, Cagra.13082s0001, Cagra.1310s0001, Cagra.1310s0009, Cagra.1317s0038, Cagra.1317s0046, Cagra.1317s0051, Cagra.1317s0055, Cagra.1336s0019, Cagra.1336s0021, Cagra.13389s0004, Cagra.13393s0002, Cagra.13475s0003, Cagra.1360s0004, Cagra.1361s0016,
Cagra.1361s0039, Cagra.1365s0022, Cagra.1365s0027, Cagra.1365s0038, Cagra.1365s0072, Cagra.1365s0076, Cagra.1365s0087, Cagra.1365s0090, Cagra.1383s0049, Cagra.1383s0055, Cagra.1383s0061, Cagra.1383s0069, Cagra.1383s0077, Cagra.1390s0037, Cagra.1393s0006, Cagra.1399s0008, Cagra.14002s0005, Cagra.14002s0009, Cagra.14151s0004, Cagra.14255s0001, Cagra.1427s0010, Cagra.1443s0013, Cagra.14711s0001, Cagra.1472s0008, Cagra.14740s0001,
Cagra.14795s0001, Cagra.14900s0002, Cagra.14923s0001, Cagra.14982s0007, Cagra.14988s0001, Cagra.15036s0034, Cagra.1504s0002, Cagra.1504s0010, Cagra.1504s0052, Cagra.1508s0055, Cagra.1508s0144, Cagra.1508s0147, Cagra.1508s0170, Cagra.1508s0172, Cagra.15158s0005, Cagra.1517s0003, Cagra.1517s0011, Cagra.15225s0004, Cagra.1525s0002, Cagra.15322s0006, Cagra.1535s0008, Cagra.1535s0012, Cagra.1536s0013, Cagra.15509s0001, Cagra.1561s0014,
Cagra.1561s0030, Cagra.1562s0011, Cagra.1562s0027, Cagra.1562s0047, Cagra.1569s0010, Cagra.15722s0001, Cagra.15822s0005, Cagra.1582s0006, Cagra.1582s0012, Cagra.1582s0014, Cagra.1582s0015, Cagra.15959s0001, Cagra.1595s0025, Cagra.1595s0029, Cagra.15997s0001, Cagra.16111s0011, Cagra.1613s0009, Cagra.1618s0005, Cagra.1626s0015, Cagra.1626s0016, Cagra.1626s0018, Cagra.1626s0035, Cagra.1626s0045, Cagra.1629s0012, Cagra.1629s0025,
Cagra.1629s0035, Cagra.1629s0064, Cagra.1629s0065, Cagra.1629s0067, Cagra.1629s0088, Cagra.1632s0032, Cagra.1632s0038, Cagra.1642s0015, Cagra.1642s0039, Cagra.1642s0069, Cagra.1642s0086, Cagra.1645s0001, Cagra.16577s0001, Cagra.1659s0010, Cagra.16630s0007, Cagra.1670s0002, Cagra.1670s0008, Cagra.1670s0009, Cagra.1671s0009, Cagra.1671s0010, Cagra.1671s0011, Cagra.1671s0046, Cagra.1671s0098, Cagra.1671s0112, Cagra.1671s0118,
Cagra.1671s0130, Cagra.1671s0194, Cagra.1671s0197, Cagra.1671s0198, Cagra.1671s0210, Cagra.1671s0212, Cagra.1671s0220, Cagra.1671s0234, Cagra.1671s0294, Cagra.1671s0355, Cagra.1671s0367, Cagra.1671s0379, Cagra.1671s0399, Cagra.1681s0009, Cagra.1695s0030, Cagra.1696s0008, Cagra.1696s0033, Cagra.1704s0003, Cagra.1707s0004, Cagra.1707s0011, Cagra.1707s0017, Cagra.1707s0021, Cagra.17108s0002, Cagra.1718s0020, Cagra.1725s0034,
Cagra.1725s0053, Cagra.1725s0107, Cagra.1725s0119, Cagra.1725s0138, Cagra.17308s0002, Cagra.1742s0008, Cagra.1742s0018, Cagra.1757s0004, Cagra.1757s0012, Cagra.1772s0014, Cagra.1772s0015, Cagra.1772s0023, Cagra.1772s0024, Cagra.1777s0007, Cagra.1777s0028, Cagra.1777s0037, Cagra.17828s0001, Cagra.17899s0002, Cagra.1797s0001, Cagra.18092s0001, Cagra.1809s0003, Cagra.18121s0015, Cagra.1822s0063, Cagra.1822s0087, Cagra.18315s0007,
Cagra.18386s0001, Cagra.1838s0013, Cagra.1838s0019, Cagra.1850s0004, Cagra.1850s0026, Cagra.1850s0028, Cagra.1850s0032, Cagra.18574s0001, Cagra.1876s0005, Cagra.18855s0001, Cagra.1912s0004, Cagra.1945s0001, Cagra.1952s0020, Cagra.1952s0030, Cagra.1954s0017, Cagra.1961s0015, Cagra.1961s0016, Cagra.1961s0045, Cagra.1961s0054, Cagra.1961s0069, Cagra.1961s0096, Cagra.1968s0010, Cagra.1968s0098, Cagra.1968s0109, Cagra.1981s0037,
Cagra.1984s0003, Cagra.1995s0007, Cagra.2007s0032, Cagra.2007s0035, Cagra.2007s0048, Cagra.2007s0049, Cagra.2007s0053, Cagra.2027s0005, Cagra.20521s0001, Cagra.20806s0001, Cagra.2080s0001, Cagra.20893s0010, Cagra.2098s0006, Cagra.2098s0007, Cagra.2098s0022, Cagra.2098s0077, Cagra.20992s0002, Cagra.2108s0001, Cagra.2108s0006, Cagra.2108s0007, Cagra.2117s0019, Cagra.2117s0040, Cagra.2117s0062, Cagra.2117s0063, Cagra.21346s0001,
Cagra.21433s0002, Cagra.21675s0001, Cagra.21675s0002, Cagra.2171s0016, Cagra.2175s0011, Cagra.2175s0014, Cagra.2178s0004, Cagra.2179s0008, Cagra.2179s0057, Cagra.2181s0001, Cagra.21859s0001, Cagra.21883s0004, Cagra.2192s0012, Cagra.2197s0014, Cagra.2197s0020, Cagra.21986s0005, Cagra.2207s0003, Cagra.2213s0005, Cagra.2233s0001, Cagra.2235s0030, Cagra.2236s0024, Cagra.2236s0030, Cagra.2238s0048, Cagra.2240s0025, Cagra.2240s0027,
Cagra.2243s0002, Cagra.2257s0001, Cagra.2261s0010, Cagra.22718s0002, Cagra.22732s0001, Cagra.2275s0001, Cagra.22787s0001, Cagra.2281s0021, Cagra.2281s0022, Cagra.2300s0001, Cagra.23063s0002, Cagra.23154s0001, Cagra.2316s0002, Cagra.2329s0004, Cagra.2346s0007, Cagra.2346s0010, Cagra.2346s0012, Cagra.2346s0013, Cagra.2346s0018, Cagra.2346s0019, Cagra.2346s0022, Cagra.2350s0012, Cagra.2350s0042, Cagra.2350s0048, Cagra.2350s0057,
Cagra.2350s0091, Cagra.2350s0099, Cagra.23565s0009, Cagra.23565s0012, Cagra.2356s0002, Cagra.2369s0001, Cagra.2374s0003, Cagra.2374s0006, Cagra.2374s0011, Cagra.2374s0022, Cagra.2374s0030, Cagra.2374s0043, Cagra.2374s0044, Cagra.2374s0054, Cagra.2374s0055, Cagra.2381s0001, Cagra.23907s0008, Cagra.23907s0009, Cagra.23907s0010, Cagra.2420s0003, Cagra.2420s0005, Cagra.2438s0046, Cagra.24395s0003, Cagra.24531s0001, Cagra.2455s0003,
Cagra.2460s0005, Cagra.2460s0013, Cagra.2460s0036, Cagra.2460s0051, Cagra.2468s0009, Cagra.2471s0049, Cagra.2481s0004, Cagra.2481s0010, Cagra.2495s0002, Cagra.2495s0006, Cagra.25060s0001, Cagra.2515s0027, Cagra.2516s0030, Cagra.2519s0012, Cagra.2519s0020, Cagra.2519s0024, Cagra.2519s0052, Cagra.2519s0054, Cagra.25833s0001, Cagra.2584s0007, Cagra.2622s0011, Cagra.2622s0045, Cagra.2623s0002, Cagra.26400s0001, Cagra.26401s0001,
Cagra.2654s0001, Cagra.2654s0011, Cagra.2662s0007, Cagra.2692s0016, Cagra.2692s0017, Cagra.2694s0003, Cagra.2704s0002, Cagra.2714s0001, Cagra.27264s0001, Cagra.2761s0002, Cagra.2767s0010, Cagra.2771s0013, Cagra.2776s0018, Cagra.2776s0019, Cagra.28108s0001, Cagra.28200s0002, Cagra.28253s0002, Cagra.2826s0005, Cagra.2836s0002, Cagra.2848s0055, Cagra.2858s0001, Cagra.2858s0005, Cagra.2858s0006, Cagra.2870s0001, Cagra.2882s0002,
Cagra.2882s0007, Cagra.28927s0001, Cagra.2897s0002, Cagra.2905s0007, Cagra.2925s0002, Cagra.2925s0012, Cagra.2925s0014, Cagra.2954s0006, Cagra.2961s0017, Cagra.2969s0010, Cagra.2991s0006, Cagra.2991s0008, Cagra.2991s0030, Cagra.2991s0051, Cagra.3050s0002, Cagra.3055s0009, Cagra.3055s0012, Cagra.3126s0010, Cagra.3166s0019, Cagra.3166s0048, Cagra.3166s0049, Cagra.3181s0005, Cagra.3198s0001, Cagra.3264s0011, Cagra.3264s0013,
Cagra.3271s0007, Cagra.3356s0021, Cagra.3356s0041, Cagra.3356s0049, Cagra.3356s0053, Cagra.3356s0069, Cagra.3359s0006, Cagra.3359s0010, Cagra.3364s0011, Cagra.3364s0014, Cagra.3366s0014, Cagra.3373s0001, Cagra.3373s0012, Cagra.3373s0049, Cagra.3374s0001, Cagra.3402s0002, Cagra.3427s0006, Cagra.3449s0001, Cagra.3449s0004, Cagra.3467s0016, Cagra.3467s0017, Cagra.3467s0036, Cagra.3467s0038, Cagra.3501s0011, Cagra.3501s0080,
Cagra.3501s0081, Cagra.3501s0106, Cagra.3501s0115, Cagra.3501s0141, Cagra.3501s0169, Cagra.3517s0017, Cagra.3517s0036, Cagra.3527s0004, Cagra.3527s0041, Cagra.3527s0054, Cagra.3527s0069, Cagra.3631s0002, Cagra.3641s0012, Cagra.3641s0014, Cagra.3651s0010, Cagra.3675s0006, Cagra.3696s0002, Cagra.3706s0036, Cagra.3706s0038, Cagra.3744s0015, Cagra.3745s0007, Cagra.3782s0008, Cagra.3782s0016, Cagra.3782s0020, Cagra.3782s0021,
Cagra.3782s0023, Cagra.3782s0035, Cagra.3807s0013, Cagra.3807s0020, Cagra.3807s0036, Cagra.3823s0003, Cagra.3823s0009, Cagra.3834s0005, Cagra.3834s0009, Cagra.3841s0005, Cagra.3954s0020, Cagra.3957s0017, Cagra.4003s0001, Cagra.4003s0043, Cagra.4006s0018, Cagra.4006s0035, Cagra.4031s0018, Cagra.4082s0017, Cagra.4082s0020, Cagra.4082s0028, Cagra.4091s0004, Cagra.4091s0023, Cagra.4091s0031, Cagra.4093s0016, Cagra.4118s0006,
Cagra.4137s0027, Cagra.4137s0030, Cagra.4138s0010, Cagra.4138s0026, Cagra.4138s0029, Cagra.4138s0030, Cagra.4138s0037, Cagra.4190s0009, Cagra.4190s0015, Cagra.4190s0018, Cagra.4195s0008, Cagra.4205s0013, Cagra.4205s0014, Cagra.4214s0002, Cagra.4222s0004, Cagra.4243s0012, Cagra.4273s0003, Cagra.4290s0008, Cagra.4326s0015, Cagra.4327s0004, Cagra.4328s0001, Cagra.4395s0021, Cagra.4395s0050, Cagra.4395s0059, Cagra.4395s0060,
Cagra.4395s0090, Cagra.4395s0092, Cagra.4395s0119, Cagra.4395s0120, Cagra.4395s0126, Cagra.4395s0130, Cagra.4395s0146, Cagra.4395s0149, Cagra.4395s0150, Cagra.4395s0201, Cagra.4395s0208, Cagra.4396s0024, Cagra.4396s0030, Cagra.4399s0014, Cagra.4408s0004, Cagra.4415s0004, Cagra.4431s0006, Cagra.4491s0004, Cagra.4497s0011, Cagra.4497s0018, Cagra.4554s0003, Cagra.4554s0006, Cagra.4643s0007, Cagra.4648s0001, Cagra.4686s0009,
Cagra.4694s0003, Cagra.4715s0003, Cagra.4715s0008, Cagra.4715s0009, Cagra.4715s0010, Cagra.4739s0017, Cagra.4739s0018, Cagra.4845s0008, Cagra.4845s0009, Cagra.4909s0002, Cagra.4909s0008, Cagra.4909s0029, Cagra.4961s0003, Cagra.4978s0002, Cagra.5058s0010, Cagra.5070s0009, Cagra.5118s0015, Cagra.5120s0018, Cagra.5146s0004, Cagra.5163s0004, Cagra.5222s0003, Cagra.5249s0027, Cagra.5341s0002, Cagra.5346s0002, Cagra.5414s0016,
Cagra.5414s0020, Cagra.5428s0003, Cagra.5447s0001, Cagra.5447s0004, Cagra.5449s0001, Cagra.5478s0006, Cagra.5497s0025, Cagra.5560s0001, Cagra.5575s0007, Cagra.5588s0010, Cagra.5588s0012, Cagra.5641s0004, Cagra.5641s0005, Cagra.5641s0022, Cagra.5641s0062, Cagra.5647s0013, Cagra.5647s0057, Cagra.5650s0004, Cagra.5650s0010, Cagra.5742s0016, Cagra.5804s0001, Cagra.5862s0020, Cagra.5862s0023, Cagra.5928s0002, Cagra.5958s0001,
Cagra.6016s0001, Cagra.6066s0008, Cagra.6122s0001, Cagra.6122s0002, Cagra.6133s0024, Cagra.6133s0033, Cagra.6160s0010, Cagra.6160s0017, Cagra.6160s0018, Cagra.6164s0006, Cagra.6170s0009, Cagra.6181s0002, Cagra.6186s0001, Cagra.6197s0007, Cagra.6254s0006, Cagra.6254s0010, Cagra.6254s0014, Cagra.6263s0009, Cagra.6273s0007, Cagra.6307s0006, Cagra.6362s0002, Cagra.6369s0005, Cagra.6369s0007, Cagra.6369s0008, Cagra.6378s0001,
Cagra.6388s0001, Cagra.6400s0006, Cagra.6508s0002, Cagra.6575s0001, Cagra.6617s0003, Cagra.6622s0001, Cagra.6624s0025, Cagra.6745s0012, Cagra.6745s0014, Cagra.6748s0001, Cagra.6777s0011, Cagra.6777s0025, Cagra.6814s0001, Cagra.6845s0012, Cagra.6845s0063, Cagra.6845s0066, Cagra.6845s0070, Cagra.6845s0071, Cagra.6845s0074, Cagra.6845s0077, Cagra.6863s0001, Cagra.6942s0011, Cagra.6942s0031, Cagra.6942s0036, Cagra.7053s0011,
Cagra.7094s0003, Cagra.7094s0004, Cagra.7094s0005, Cagra.7094s0022, Cagra.7127s0005, Cagra.7167s0012, Cagra.7167s0013, Cagra.7242s0007, Cagra.7250s0009, Cagra.7254s0012, Cagra.7254s0014, Cagra.7286s0010, Cagra.7286s0011, Cagra.7410s0002, Cagra.7534s0003, Cagra.7534s0004, Cagra.7654s0002, Cagra.7974s0003, Cagra.7974s0007, Cagra.7974s0009, Cagra.7985s0001, Cagra.7993s0011, Cagra.7993s0012, Cagra.8005s0010, Cagra.8074s0001,
Cagra.8085s0007, Cagra.8115s0001, Cagra.8123s0004, Cagra.8153s0001, Cagra.8164s0001, Cagra.8209s0001, Cagra.8250s0001, Cagra.8285s0001, Cagra.8372s0002, Cagra.8372s0004, Cagra.8372s0006, Cagra.8400s0001, Cagra.8477s0012, Cagra.8563s0002, Cagra.8807s0003, Cagra.8915s0001, Cagra.8942s0003, Cagra.8986s0004, Cagra.8986s0007, Cagra.8996s0007, Cagra.8996s0008, Cagra.8996s0014, Cagra.9017s0002, Cagra.9017s0005, Cagra.9070s0001,
Cagra.9128s0004, Cagra.9217s0013, Cagra.9281s0002, Cagra.9490s0001, Cagra.9536s0005, Cagra.9553s0008, Cagra.9559s0005, Cagra.9568s0002, Cagra.9611s0001, Cagra.9757s0002, Cagra.9757s0003, Cagra.9781s0001, Cagra.9781s0002, Cagra.9801s0001, Cagra.9801s0003

Regulon: Cagra.3501s0038 targets
